# RNA degradation - Bifidobacterium subtile
KEGG pathway bsue03018
Organism: Bifidobacterium subtile (Prokaryotes > Bacteria > Actinomycetota > Bifidobacterium)
The steps and any description are KEGG's general ones. This genome's genes are matched to them by orthology.
Class: Genetic Information Processing > Folding, sorting and degradation

The correct processing, quality control and turnover of cellular RNA molecules are critical to many aspects in the expression of genetic information. In eukaryotes, two major pathways of mRNA decay exist and both pathways are initiated by poly(A) shortening of the mRNA. In the 5' to 3' pathway, this is followed by decapping which then permits the 5' to 3' exonucleolytic degradation of transcripts. In the 3' to 5' pathway, the exosome, a large multisubunit complex, plays a key role. The exosome exists in archaeal cells, too. In bacteria, endoribonuclease E, a key enzyme involved in RNA decay and processing, organizes a protein complex called degradosome. RNase E or R interacts with the phosphate-dependent exoribonuclease polynucleotide phosphorylase, DEAD-box helicases, and additional factors in the RNA-degrading complex.

## Genes
  BS3272_09310: Rne/Rng family ribonuclease [K08300; EC 3.1.26.12]
  eno (BS3272_06740): phosphopyruvate hydratase [K01689; EC 4.2.1.11]
  eno (BS3272_10245): phosphopyruvate hydratase [K01689; EC 4.2.1.11]
  BS3272_00880: polyribonucleotide nucleotidyltransferase [K00962; EC 2.7.7.8]
  BS3272_02420: RecQ family ATP-dependent DNA helicase [K03654; EC 5.6.2.4]
  rho (BS3272_09575): transcription termination factor Rho [K03628]
  BS3272_07590: ribonuclease J [K12574; EC 3.1.-.-]
  dnaK (BS3272_10330): molecular chaperone DnaK [K04043]
  groL (BS3272_04155): chaperonin GroEL [K04077; EC 5.6.1.7]
  BS3272_09050: RNA degradosome polyphosphate kinase [K00937; EC 2.7.4.1]
  BS3272_10810: CCA tRNA nucleotidyltransferase [K00974; EC 2.7.7.72, 3.1.3.-, 3.1.4.-]
